Pathway: Pantothenate and CoA biosynthesis - Chitinibacter bivalviorum
KEGG pathway chiz00770
Organism: Chitinibacter bivalviorum (Prokaryotes > Bacteria > Betaproteobacteria > Chitinibacter)
Derived from the reference map by orthology, which does not show that the pathway is active here.
Class: Metabolism > Metabolism of cofactors and vitamins

## Coenzyme A biosynthesis, pantothenate => CoA (module M00120, complete in this genome)
1. Pantothenate => D-4'-Phosphopantothenate. ATP + Pantothenate <=> ADP + D-4'-Phosphopantothenate (R03018, EC 2.7.1.33). Catalysed by type III pantothenate kinase: HQ393_00570.
2. D-4'-Phosphopantothenate => (R)-4'-Phosphopantothenoyl-L-cysteine. CTP + D-4'-Phosphopantothenate + L-Cysteine <=> CMP + Diphosphate + (R)-4'-Phosphopantothenoyl-L-cysteine (R04231, EC 6.3.2.5). Catalysed by phosphopantothenoylcysteine decarboxylase / phosphopantothenate---cysteine ligase: coaBC (HQ393_02575).
3. (R)-4'-Phosphopantothenoyl-L-cysteine => Pantetheine 4'-phosphate. (R)-4'-Phosphopantothenoyl-L-cysteine <=> Pantetheine 4'-phosphate + CO2 (R03269, EC 4.1.1.36). Catalysed by phosphopantothenoylcysteine decarboxylase / phosphopantothenate---cysteine ligase: coaBC.
4. Pantetheine 4'-phosphate <=> Dephospho-CoA. ATP + Pantetheine 4'-phosphate <=> Diphosphate + Dephospho-CoA (R03035, EC 2.7.7.3). Catalysed by pantetheine-phosphate adenylyltransferase: coaD (HQ393_00990).
5. Dephospho-CoA => CoA. ATP + Dephospho-CoA <=> ADP + CoA (R00130, EC 2.7.1.24). Catalysed by dephospho-CoA kinase: HQ393_10780.

## Pantothenate biosynthesis, valine/L-aspartate => pantothenate (module M00119, partly present)
1. L-Valine <=> 3-Methyl-2-oxobutanoic acid. L-Valine + 2-Oxoglutarate <=> 3-Methyl-2-oxobutanoic acid + L-Glutamate (R01214, EC 2.6.1.42). Catalysed by branched-chain amino acid aminotransferase: HQ393_09645.
2. 3-Methyl-2-oxobutanoic acid => 2-Dehydropantoate. 5,10-Methylenetetrahydrofolate + 3-Methyl-2-oxobutanoic acid + H2O <=> Tetrahydrofolate + 2-Dehydropantoate (R01226, EC 2.1.2.11). Catalysed by 3-methyl-2-oxobutanoate hydroxymethyltransferase: panB (HQ393_09840).
3. 2-Dehydropantoate <=> (R)-Pantoate. Reaction R02472. No gene is listed for this step.
4. New starting compound: L-Aspartate => beta-Alanine. L-Aspartate <=> beta-Alanine + CO2 (R00489, EC 4.1.1.11). Catalysed by aspartate 1-decarboxylase: HQ393_11220.
5. (R)-Pantoate + beta-Alanine => Pantothenate. ATP + (R)-Pantoate + beta-Alanine <=> AMP + Diphosphate + Pantothenate (R02473, EC 6.3.2.1). Catalysed by pantoate--beta-alanine ligase: HQ393_09830.

## Further reactions
* CoA + Apo-[acyl-carrier protein] => Acyl-carrier protein + Adenosine 3',5'-bisphosphate. CoA + Apo-[acyl-carrier protein] <=> Adenosine 3',5'-bisphosphate + Acyl-carrier protein (R01625, EC 2.7.8.-). Catalysed by 4'-phosphopantetheinyl transferase: HQ393_01230.
* Acyl-carrier protein => Pantetheine 4'-phosphate + Apo-[acyl-carrier protein]. Acyl-carrier protein + H2O <=> Pantetheine 4'-phosphate + Apo-[acyl-carrier protein] (R01623, EC 3.1.4.14). Catalysed by acyl carrier protein phosphodiesterase: HQ393_02220.
* Pyruvate => (S)-2-Acetolactate. (S)-2-Acetolactate + CO2 <=> 2 Pyruvate (R00226, EC 2.2.1.6). Catalysed by acetolactate synthase I/II/III large subunit: ilvB (HQ393_16600); acetolactate synthase I/III small subunit: ilvN (HQ393_16595).
* (S)-2-Acetolactate => (R)-2,3-Dihydroxy-3-methylbutanoate. (R)-2,3-Dihydroxy-3-methylbutanoate + NADP+ <=> (S)-2-Acetolactate + NADPH + H+ (R04439, EC 1.1.1.86). Catalysed by ketol-acid reductoisomerase: ilvC (HQ393_16590).
* (R)-2,3-Dihydroxy-3-methylbutanoate => 3-Methyl-2-oxobutanoic acid. (R)-2,3-Dihydroxy-3-methylbutanoate <=> 3-Methyl-2-oxobutanoic acid + H2O (R04441, EC 4.2.1.9). Catalysed by dihydroxy-acid dehydratase: ilvD (HQ393_11040).
* Pantetheine => Pantetheine 4'-phosphate. ATP + Pantetheine <=> ADP + Pantetheine 4'-phosphate (R02971, EC 2.7.1.33). Catalysed by type III pantothenate kinase: HQ393_00570.
* N-((R)-Pantothenoyl)-L-cysteine => (R)-4'-Phosphopantothenoyl-L-cysteine. ATP + N-((R)-Pantothenoyl)-L-cysteine <=> ADP + (R)-4'-Phosphopantothenoyl-L-cysteine (R04391, EC 2.7.1.33). Catalysed by type III pantothenate kinase: HQ393_00570.

## Modules complete in this genome
* Valine/isoleucine biosynthesis, pyruvate => valine / 2-oxobutanoate => isoleucine (M00019)
* Coenzyme A biosynthesis, pantothenate => CoA (M00120)
